Organism: Sphingobium fluviale. Proteins placed by automatic annotation (unreviewed entries).

Other members. Genes: fahA (EQG66_04025, A0A4Q1KL99)

Pathway: L-phenylalanine degradation (amino-acid degradation) in Sphingobium fluviale.
